2834112.3 (emmamglass/ProbioticsAndWomensHealth): Amino sugar and nucleotide sugar metabolism
Organism: Bacteroides propionicigenes
20 reactions and 34 genes.
The model file names no subsystems; reactions are grouped by the subsystem or pathway that their identifiers have in BiGG, VMH, KEGG or MetaCyc, so a group may be only a fragment of its pathway.
Gene identifiers with a prefix, such as bun:Bun01g_26090, appear to be sequence matches in KEGG and can belong to other species.

1. Udp-N-Acetylglucosamine Hydro-Lyase (Inverting; Udp-2-Acetamido-2,6-Dideoxy-Beta-L-Arabino-Hexos-4-Ulose-Forming) (rxn16543_c), EC 4.2.1.115
   UDP-N-acetylglucosamine -> UDP-2-acetamido-2,6-dideoxy-beta-L-arabino-4-hexulose + H2O  (cytosol)
   Genes: bun:Bun01g_26090 or bth:BT_0381 or halp:DOS48_05285

2. UDP-N-acetyl-D-glucosamine 2-epimerase (rxn00297_c), EC 5.1.3.14
   UDP-N-acetylglucosamine <-> UDP-N-acetyl-D-mannosamine  (cytosol)
   Genes: bun:Bun01g_24490 or btho:Btheta7330_01876 or bth:BT_0601 or sfla:SPHFLASMR4Y_02426

3. rxn07474 (rxn07474_c), EC 2.6.1.87, 2.6.1.92
   UDP-L-Ara4O + L-Glutamate <-> UDP-L-Ara4N + 2-Oxoglutarate  (cytosol)
   Genes: hpak:JT17_03390 or cvc:BKX93_16865

4. Phosphoenolpyruvate:N-Acetyl-D-Mannosamine-6-Phosphate C-(1-Carboxyvinyl)Transferase (Phosphate-Hydrolysing, 2-Carboxy-2-Oxoethyl-Forming) (rxn03064_c), EC 2.5.1.56, 2.5.1.57
   N-Acetylmannosamine 6-phosphate + H2O + Phosphoenolpyruvate -> N-Acetylneuraminate 9-phosphate + Phosphate  (cytosol)
   Genes: bgw:VE98_C0001G0439

5. N-Acetylneuraminate 9-phosphate phosphohydrolase (rxn15257_c), EC 3.1.3.29
   H2O + N-Acetylneuraminate 9-phosphate -> 5-acetamido-3,5-dideoxy-D-glycero-beta-D-galacto-non-2-ulopyranosonate + Phosphate  (cytosol)
   Genes: vph:VPUCM_0044

6. N-Acetylneuraminate pyruvate-lyase (N-acetyl-D-mannosamine-forming) (rxn15267_c), EC 4.1.3.3
   5-acetamido-3,5-dideoxy-D-glycero-beta-D-galacto-non-2-ulopyranosonate <-> N-Acetyl-D-mannosamine + Pyruvate  (cytosol)
   Genes: bhl:Bache_2789

7. N-acetyl-D-glucosamine 2-epimerase (rxn15161_c), EC 5.1.3.8
   N-Acetyl-beta-D-glucosamine <-> N-Acetyl-D-mannosamine  (cytosol)
   Genes: bhl:Bache_2788

8. Udp-4-Deoxy-4-Formamido-L-Arabinose:Undecaprenyl-Phosphate 4-Deoxy-4-Formamido-L-Arabinosyltransferase (rxn07476_c), EC 2.4.2.-, 2.7.8.30
   UDP-L-Ara4FN + H+ + Undecaprenylphosphate <-> Undecaprenyl phosphate alpha-L-Ara4FN + UDP  (cytosol)
   Genes: dao:Desac_2864 or acii:C4901_01075

9. chitobiose N-acetylglucosaminohydrolase (rxn15005_c), EC 3.2.1.52
   Chitobiose + H2O <-> 2 N-Acetyl-beta-D-glucosamine  (cytosol)
   Genes: tfo:BFO_0004 or fbe:FF125_09250 or pth:PTH_2281 or hhd:HBHAL_2473 or ecog:FIV45_17100 or gdj:Gdia_1396 or bun:Bun01g_36790

10. Phosphoenolpyruvate:Udp-N-Acetyl-D-Glucosamine 1-Carboxyvinyl-Transferase (rxn00461_c), EC 2.5.1.7
   UDP-N-acetylglucosamine + Phosphoenolpyruvate -> UDP-N-acetylglucosamine enolpyruvate + Phosphate  (cytosol)
   Genes: bun:Bun01g_37010

11. UDP-N-acetylmuramate:NADP+ oxidoreductase (rxn02285_c), EC 1.1.1.158, 1.3.1.98
   NADP + UDP-MurNAc <-> NADPH + H+ + UDP-N-acetylglucosamine enolpyruvate  (cytosol)
   Genes: bcel:BcellWH2_05062

12. UDP-N-acetylmuramate:NADP+ oxidoreductase (rxn02284_c), EC 1.1.1.158, 1.3.1.98
   UDP-MurNAc + NAD <-> NADH + H+ + UDP-N-acetylglucosamine enolpyruvate  (cytosol)
   Genes: bcel:BcellWH2_05062

13. N-Acetylmuramate 6-Phosphate Hydro-Lyase (N-Acetyl-D-Glucosamine 6-Phosphate Forming) (rxn15745_c), EC 4.2.1.126
   2-acetamido-3-O-[(1R)-1-carboxylatoethyl]-2-deoxy-6-O-phosphonato-beta-D-glucopyranose + H2O <-> D-Lactate + N-Acetyl-D-glucosamine 6-phosphate  (cytosol)
   Genes: bun:Bun01g_03830

14. N-Acetyl-D-glucosamine-6-phosphate amidohydrolase (rxn01484_c), EC 3.5.1.25
   N-Acetyl-D-glucosamine 6-phosphate + H2O <-> D-Glucosamine phosphate + Acetate  (cytosol)
   Genes: bhl:Bache_2900 or bhl:Bache_2703

15. N-Acetyl-D-glucosamine amidohydrolase (rxn00891_c), EC 3.5.1.33
   N-Acetyl-D-glucosamine + H2O <-> GLUM + Acetate  (cytosol)

16. Atp:D-Glucosamine 6-Phosphotransferase (rxn31936_c), EC 2.7.1.1, 2.7.1.8
   GLUM + ATP <-> ADP + H+ + D-Glucosamine phosphate  (cytosol)
   Genes: smiz:4412673_03048 or pgi:PG_1100

17. D-Glucosamine-6-Phosphate Aminohydrolase (Ketol Isomerizing) (rxn15061_c), EC 3.5.99.6
   H2O + D-Glucosamine phosphate <-> NH3 + 6-O-phosphonato-beta-D-fructofuranose  (cytosol)
   Genes: bsa:Bacsa_2236 or bun:Bun01g_21410 or bfr:BF0984

18. CDPglucose 4,6-hydro-lyase (rxn01750_c), EC 4.2.1.45
   CDP-glucose -> CDP-4-dehydro-6-deoxy-D-glucose + H2O  (cytosol)
   Genes: bfb:VU15_16420

19. CDP-4-dehydro-3,6-dideoxy-D-glucose:NAD+ 3-oxydoreductase (rxn02432_c), EC 1.17.1.1
   CDP-4-dehydro-3,6-dideoxy-D-glucose + H2O + NAD <-> NADH + H+ + CDP-4-dehydro-6-deoxy-D-glucose  (cytosol)
   Genes: bfs:BF9343_2523

20. CDP-4-dehydro-3,6-dideoxy-D-glucose:NADP+ 3-oxydoreductase (rxn02433_c), EC 1.17.1.1
   H2O + NADP + CDP-4-dehydro-3,6-dideoxy-D-glucose <-> NADPH + H+ + CDP-4-dehydro-6-deoxy-D-glucose  (cytosol)
   Genes: bfs:BF9343_2523

Genes: bun:Bun01g_26090, bth:BT_0381, halp:DOS48_05285, bun:Bun01g_24490, btho:Btheta7330_01876, bth:BT_0601, sfla:SPHFLASMR4Y_02426, bhl:Bache_2900, bhl:Bache_2703, hpak:JT17_03390, cvc:BKX93_16865, bgw:VE98_C0001G0439, dao:Desac_2864, acii:C4901_01075, bsa:Bacsa_2236, bun:Bun01g_21410, bfr:BF0984, smiz:4412673_03048, pgi:PG_1100, vph:VPUCM_0044, tfo:BFO_0004, fbe:FF125_09250, pth:PTH_2281, hhd:HBHAL_2473, ecog:FIV45_17100, gdj:Gdia_1396, bun:Bun01g_36790, bun:Bun01g_37010, bun:Bun01g_03830, bhl:Bache_2789, bhl:Bache_2788, bcel:BcellWH2_05062, bfb:VU15_16420, bfs:BF9343_2523